A KEGG organism pathway
Organism: Clostridium saccharolyticum WM1 (Prokaryotes > Bacteria > Clostridia > Lacrimispora)
Projected from a reference pathway through KEGG orthologs, so not all of it need apply to this organism.

[Reaction sequence 1 (genes listed for only part of it)]
1. D-Glyceraldehyde 3-phosphate + Pyruvate <=> 1-Deoxy-D-xylulose 5-phosphate. Pyruvate + D-Glyceraldehyde 3-phosphate <=> 1-Deoxy-D-xylulose 5-phosphate + CO2 (R05636, EC 2.2.1.7). Catalysed by 1-deoxy-D-xylulose-5-phosphate synthase: Closa_3236.
2. 1-Deoxy-D-xylulose 5-phosphate => 2-C-Methyl-D-erythritol 4-phosphate. 2-C-Methyl-D-erythritol 4-phosphate + NADP+ <=> 1-Deoxy-D-xylulose 5-phosphate + NADPH + H+ (R05688, EC 1.1.1.267). Catalysed by 1-deoxy-D-xylulose-5-phosphate reductoisomerase: Closa_1858.
3. 2-C-Methyl-D-erythritol 4-phosphate => 4-(Cytidine 5'-diphospho)-2-C-methyl-D-erythritol. 2-C-Methyl-D-erythritol 4-phosphate + CTP <=> 4-(Cytidine 5'-diphospho)-2-C-methyl-D-erythritol + Diphosphate (R05633, EC 2.7.7.60). Catalysed by 2-C-methyl-D-erythritol 4-phosphate cytidylyltransferase: Closa_0629.
4. 4-(Cytidine 5'-diphospho)-2-C-methyl-D-erythritol => 2-Phospho-4-(cytidine 5'-diphospho)-2-C-methyl-D-erythritol. 4-(Cytidine 5'-diphospho)-2-C-methyl-D-erythritol + ATP <=> 2-Phospho-4-(cytidine 5'-diphospho)-2-C-methyl-D-erythritol + ADP (R05634, EC 2.7.1.148). Catalysed by 4-diphosphocytidyl-2-C-methyl-D-erythritol kinase: Closa_0519.
5. 2-Phospho-4-(cytidine 5'-diphospho)-2-C-methyl-D-erythritol => 2-C-Methyl-D-erythritol 2,4-cyclodiphosphate. 2-Phospho-4-(cytidine 5'-diphospho)-2-C-methyl-D-erythritol <=> 2-C-Methyl-D-erythritol 2,4-cyclodiphosphate + CMP (R05637, EC 4.6.1.12). Catalysed by 2-C-methyl-D-erythritol 2,4-cyclodiphosphate synthase: Closa_1295.
6. 2-C-Methyl-D-erythritol 2,4-cyclodiphosphate => 1-Hydroxy-2-methyl-2-butenyl 4-diphosphate. 2-C-Methyl-D-erythritol 2,4-cyclodiphosphate + 2 Reduced ferredoxin <=> 1-Hydroxy-2-methyl-2-butenyl 4-diphosphate + H2O + 2 Oxidized ferredoxin (R08689, EC 1.17.7.1). Catalysed by (E)-4-hydroxy-3-methylbut-2-enyl-diphosphate synthase: Closa_1860. Alternatively: 1-Hydroxy-2-methyl-2-butenyl 4-diphosphate + H2O + Oxidized flavodoxin <=> 2-C-Methyl-D-erythritol 2,4-cyclodiphosphate + Reduced flavodoxin (R10859, EC 1.17.7.3). Catalysed by (E)-4-hydroxy-3-methylbut-2-enyl-diphosphate synthase: Closa_1860.
7. 1-Hydroxy-2-methyl-2-butenyl 4-diphosphate => Isopentenyl diphosphate. 1-Hydroxy-2-methyl-2-butenyl 4-diphosphate + 2 Reduced ferredoxin + 2 H+ <=> Isopentenyl diphosphate + 2 Oxidized ferredoxin + H2O (R05884, EC 1.17.7.4). Catalysed by 4-hydroxy-3-methylbut-2-en-1-yl diphosphate reductase: Closa_0959.
8. Isopentenyl diphosphate <=> Dimethylallyl diphosphate. Reaction R01123. No gene is listed for this step.

[Reaction sequence 2]
1. Dimethylallyl diphosphate + Isopentenyl diphosphate => Geranyl diphosphate. Dimethylallyl diphosphate + Isopentenyl diphosphate <=> Diphosphate + Geranyl diphosphate (R01658, EC 2.5.1.1). Catalysed by geranylgeranyl diphosphate synthase, type II: Closa_3237.
2. Geranyl diphosphate + Isopentenyl diphosphate => trans,trans-Farnesyl diphosphate. Geranyl diphosphate + Isopentenyl diphosphate <=> Diphosphate + trans,trans-Farnesyl diphosphate (R02003, EC 2.5.1.10). Catalysed by geranylgeranyl diphosphate synthase, type II: Closa_3237.
3. trans,trans-Farnesyl diphosphate + Isopentenyl diphosphate => Geranylgeranyl diphosphate. trans,trans-Farnesyl diphosphate + Isopentenyl diphosphate <=> Diphosphate + Geranylgeranyl diphosphate (R02061, EC 2.5.1.29). Catalysed by geranylgeranyl diphosphate synthase, type II: Closa_3237.

[Further reactions]
  trans-Anhydromevalonate 5-phosphate => Isopentenyl phosphate. trans-Anhydromevalonate 5-phosphate <=> Isopentenyl phosphate + CO2 (R12895, EC 4.1.1.126). Catalysed by flavin prenyltransferase: Closa_4256.
  1-Hydroxy-2-methyl-2-butenyl 4-diphosphate => Dimethylallyl diphosphate. Dimethylallyl diphosphate + 2 Oxidized ferredoxin + H2O <=> 1-Hydroxy-2-methyl-2-butenyl 4-diphosphate + 2 Reduced ferredoxin + 2 H+ (R08210, EC 1.17.7.4). Catalysed by 4-hydroxy-3-methylbut-2-en-1-yl diphosphate reductase: Closa_0959.
  trans,trans-Farnesyl diphosphate => di-trans,poly-cis-Undecaprenyl diphosphate. trans,trans-Farnesyl diphosphate + 8 Isopentenyl diphosphate <=> di-trans,poly-cis-Undecaprenyl diphosphate + 8 Diphosphate (R06447, EC 2.5.1.31). Catalysed by undecaprenyl diphosphate synthase: Closa_1856, Closa_0920.

Name of this pathway: Terpenoid backbone biosynthesis - Clostridium saccharolyticum WM1
KEGG pathway csh00900
Class: Metabolism > Metabolism of terpenoids and polyketides
